A KEGG organism pathway
Organism: Bordetella holmesii ATCC 51541 (Prokaryotes > Bacteria > Betaproteobacteria > Bordetella)
Genes are placed on KEGG's reference pathway by orthology. The organism may not use every step.

Interactions and regulation (reference wiring, genes placed by orthology)
- D560_3154 [penP] inhibits beta-Lactam antibiotics.
- beta-Lactam antibiotics inhibits D560_1469 [mrcA]/D560_2791 [mrcA], mrdA, D560_2166 [ftsI] and the complex of mexB/D560_2964 [acrB] + acrA/D560_2089 [acrA]/D560_2962 [acrA] + D560_1888 [tolC] group (D560_1888 [tolC], D560_2965 [oprM], D560_3346 [oprM], D560_3424 [oprM]).
- beta-Lactam antibiotics indirectly activates D560_1792 [ampG].
- D560_1792 [ampG] indirectly activates D560_2968 [nagZ].

Genes
- D560_1792: major Facilitator Superfamily protein [K08218]
- D560_2968: glycosyl hydrolase family 3 N terminal domain protein [K01207; EC 3.2.1.52]
- D560_3154: beta-lactamase family protein [K17836; EC 3.5.2.6]
- D560_2089: efflux transporter, RND family, MFP subunit [K03585]
- D560_2962: efflux transporter, RND family, MFP subunit [K03585]
- acrA (D560_3348): acriflavine resistance protein A [K03585]
- D560_2964: RND transporter, hydrophobe/amphiphile efflux-1 family protein [K18138]
- mexB (D560_3347): multidrug resistance protein MexB [K18138]
- D560_2965: outer membrane protein oprM [K18139]
- D560_3346: outer membrane protein oprM [K18139]
- D560_3424: outer membrane protein oprM [K18139]
- D560_1888: type I secretion outer membrane, TolC family protein [K12340]
- D560_1469: penicillin-binding, 1A family protein [K05366; EC 2.4.99.28, 3.4.16.4]
- D560_2791: penicillin-binding, 1A family protein [K05366; EC 2.4.99.28, 3.4.16.4]
- mrdA (D560_1805): penicillin-binding protein 2 [K05515; EC 3.4.16.4]
- D560_2166: penicillin binding transpeptidase domain protein [K03587; EC 3.4.16.4]

This pathway is beta-Lactam resistance - Bordetella holmesii ATCC 51541.
KEGG pathway bho01501
Class: Human Diseases > Drug resistance: antimicrobial
